Organism: Candidatus Protofrankia californiensis. Proteins placed by automatic annotation (unreviewed entries).

Sub-pathway: L-serine from 3-phospho-D-glycerate
Step 1 of 3: phosphoglycerate dehydrogenase (EC 1.1.1.95); 2-oxoglutarate reductase (EC 1.1.1.399). Genes: serA (FDG2_5513, A0A1C3PDX4)
  (2R)-3-phosphoglycerate + NAD(+) = 3-phosphooxypyruvate + NADH + H(+) [RHEA:12641]
  (R)-2-hydroxyglutarate + NAD(+) = 2-oxoglutarate + NADH + H(+) [RHEA:49612]

Pathway: L-serine biosynthesis (amino-acid biosynthesis) in Candidatus Protofrankia californiensis.
